Bacterial secretion system - Pelobacter propionicus
KEGG pathway ppd03070
Organism: Pelobacter propionicus (Prokaryotes > Bacteria > Thermodesulfobacteriota > Pelobacter)
Projected from a reference pathway through KEGG orthologs, so not all of it need apply to this organism.
Class: Environmental Information Processing > Membrane transport

Gram-negative bacteria secrete a wide range of proteins whose functions include biogenesis of organelles, such as pilli and flagella, nutrient acquisition, virulence, and efflux of drugs and other toxins. Six distinct secretion systems have been shown to mediate protein export through the inner and outer membranes of Gram-negative bacteria. These pathways are highly conserved throughout the Gram-negative bacterial species. In Gram-positive bacteria, secreted proteins are commonly translocated across the single membrane by the Sec pathway or the two-arginine (Tat) pathway.

Genes:
  Ppro_2367: outer membrane efflux protein [K12340]
  Ppro_3710: outer membrane efflux protein [K12340]
  Ppro_2633: outer membrane efflux protein [K12340]
  Ppro_2020: outer membrane efflux protein [K12340]
  Ppro_2368: type I secretion membrane fusion protein, HlyD family [K11003]
  Ppro_2369: type I secretion system ATPase [K11004]
  Ppro_2414: general secretion pathway protein G [K02456]
  Ppro_2413: type II secretion system protein G [K02456]
  Ppro_0823: general secretion pathway protein G [K02456]
  Ppro_2153: competence protein [K02456]
  Ppro_1060: type II secretion system protein E [K02454; EC 7.4.2.8]
  Ppro_1798: protein-export membrane protein SecD [K03072]
  Ppro_1797: protein translocase subunit secF [K03074]
  Ppro_0667: protein translocase subunit secE/sec61 gamma [K03073]
  Ppro_1696: protein translocase subunit secG [K03075]
  Ppro_0700: protein translocase subunit secY/sec61 alpha [K03076]
  Ppro_1799: protein translocase subunit yajC [K03210]
  Ppro_3623: protein translocase subunit yidC [K03217]
  Ppro_0755: protein translocase subunit secA [K03070; EC 7.4.2.8]
  Ppro_3317: signal recognition particle-docking protein FtsY [K03110]
  Ppro_1099: signal recognition particle subunit FFH/SRP54 (srp54) [K03106; EC 3.6.5.4]
